A KEGG organism pathway
Organism: Planktothrix rubescens (Prokaryotes > Bacteria > Cyanobacteriota > Planktothrix)
Derived from the reference map by orthology, which does not show that the pathway is active here.

Reactions
- L-Asparagine => L-Aspartate. L-Asparagine + H2O <=> L-Aspartate + Ammonia (R00485, EC 3.5.1.1). Catalysed by L-asparaginase: PCC7821_02796; L-asparaginase / beta-aspartyl-peptidase: PCC7821_02125.
- Dhurrin => (S)-4-Hydroxymandelonitrile. Dhurrin + H2O <=> (S)-4-Hydroxymandelonitrile + beta-D-Glucose (R10035, EC 3.2.1.21). Catalysed by beta-glucosidase: cht60 (PCC7821_04574).
- Glycine <=> L-Serine. 5,10-Methylenetetrahydrofolate + Glycine + H2O <=> Tetrahydrofolate + L-Serine (R00945, EC 2.1.2.1). Catalysed by glycine hydroxymethyltransferase: glyA (PCC7821_04024).
- Prunasin => Mandelonitrile. Prunasin + H2O <=> Mandelonitrile + D-Glucose (R02558, EC 3.2.1.21). Catalysed by beta-glucosidase: cht60.
- Amygdalin => Prunasin. Prunasin + D-Glucose <=> Amygdalin + H2O (R02985, EC 3.2.1.21). Catalysed by beta-glucosidase: cht60.
- Lotaustralin => (2R)-2-Hydroxy-2-methylbutanenitrile. Lotaustralin + H2O <=> (2R)-2-Hydroxy-2-methylbutanenitrile + beta-D-Glucose (R10039, EC 3.2.1.21). Catalysed by beta-glucosidase: cht60.
- Linamarin => Acetone cyanohydrin. Linamarin + H2O <=> Acetone cyanohydrin + beta-D-Glucose (R10040, EC 3.2.1.21). Catalysed by beta-glucosidase: cht60.

Name of this pathway: Cyanoamino acid metabolism - Planktothrix rubescens
KEGG pathway prun00460
Class: Metabolism > Metabolism of other amino acids
